Pathway: alpha-Linolenic acid metabolism - Kytococcus sedentarius
KEGG pathway kse00592
Organism: Kytococcus sedentarius (Prokaryotes > Bacteria > Actinomycetota > Kytococcus)
Derived from the reference map by orthology, which does not show that the pathway is active here.
Class: Metabolism > Lipid metabolism

Reactions:
  OPC8-CoA => trans-2-Enoyl-OPC8-CoA. OPC8-CoA + FAD <=> trans-2-Enoyl-OPC8-CoA + FADH2 (R07888, EC 1.3.3.6). Catalysed by acyl-CoA oxidase: Ksed_21270.
  OPC6-CoA => trans-2-Enoyl-OPC6-CoA. OPC6-CoA + FAD <=> trans-2-Enoyl-OPC6-CoA + FADH2 (R07892, EC 1.3.3.6). Catalysed by acyl-CoA oxidase: Ksed_21270.
  OPC4-CoA => trans-2-Enoyl-OPC4-CoA. OPC4-CoA + FAD <=> trans-2-Enoyl-OPC4-CoA + FADH2 (R07896, EC 1.3.3.6). Catalysed by acyl-CoA oxidase: Ksed_21270.

Compounds on the reference map, across all species:
Phosphatidylcholine; (9S,13S,15Z)-12-Oxophyto-10,15-dienoate; (9Z,15Z)-(13S)-12,13-Epoxyoctadeca-9,11,15-trienoic acid; (9S,13S,15Z)-12-Oxo-10,11-dihydrophyto-15-enoate; 13(S)-HPOT; (9Z,12Z,15Z)-Octadecatrienoic acid; (-)-Jasmonic acid; 3-Hexenol; Methyl jasmonate; Stearidonic acid; Traumatic acid; Traumatin; 3-Hexenal; 12-Oxo-9(Z)-dodecenoic acid; 13(S)-HOT; (+)-7-Isojasmonic acid; (+)-7-Isomethyljasmonate; Etherolenic acid; Colnelenic acid; 9(S)-HPOT; 9-Oxononanoic acid; 3,6-Nonadienal; 9,10-EOT; 10-OPDA; 9(S)-HOT; OPC8-CoA; trans-2-Enoyl-OPC8-CoA; 3-Oxo-OPC8-CoA; OPC6-CoA; trans-2-Enoyl-OPC6-CoA; 3-Oxo-OPC6-CoA; OPC4-CoA; trans-2-Enoyl-OPC4-CoA; 3-Oxo-OPC4-CoA; (+)-7-Isojasmonic acid CoA; 2(R)-HPOT; 2(R)-HOT; Heptadecatrienal; Norlinolenic acid; Volicitin; 17-Hydroxylinolenic acid; (3Z)-Hex-3-en-1-yl acetate; 9-Hydroxy-12-oxo-10(E),15(Z)-octadecadienoic acid; 9-Hydroxy-12-oxo-15(Z)-octadecenoic acid
